Ether lipid biosynthesis in Uria aalge

Class: Glycerolipid metabolism. Proteins placed by automatic annotation (unreviewed entries).

Member: alkylglycerone-phosphate synthase (EC 2.5.1.26). Genes: Agps_1 (URIAAL_R10255, A0A7L3TQ48), Agps_0 (URIAAL_R10244, A0A7L3TQN6), Agps_2 (URIAAL_R10261, A0A7L3TR73)
  a long chain fatty alcohol + a 1-acylglycerone 3-phosphate = a 1-O-alkylglycerone 3-phosphate + a long-chain fatty acid + H(+) [RHEA:36171]
